MapMan bin: Protein degradation > peptide tagging
Species: Cyanidioschyzon merolae
Database: MapMan bin assignment (Mercator4 X4, Ensembl Plants 39)
Identifier: 19.4
Parent bin: Protein degradation
Child terms with annotated genes: Protein degradation > peptide tagging > Ubiquitin (UBQ)-anchor addition (ubiquitylation) (28); Protein degradation > peptide tagging > Small-Ubiquitin-like-Modifier (SUMO)-anchor modification (sumoylation) (5); Protein degradation > peptide tagging > Related-to-Ubiquitin (RUB/NEDD8)-anchor modification (neddylation) (5); Protein degradation > peptide tagging > Membrane-anchored-Ubiquitin (MUB)-anchor addition (2); Protein degradation > peptide tagging > Ubiquitin-related-modifier (URM)-anchor addition (1)

Protein degradation > peptide tagging > Ubiquitin (UBQ)-anchor addition (ubiquitylation) (28):
- CMT443C
- CYME_CMB015C (probable ubiquitin-conjugating enzyme E2)
- CYME_CMC028C (similar to F-box only protein 9)
- CYME_CME171C (similar to ring finger protein)
- CYME_CMG008C (unknown Zinc finger protein)
- CYME_CMG190C (unknown zinc finger protein)
- CYME_CMH227C (probable ubiquitin conjugating enzyme E2)
- CYME_CMI034C (ubiquitin-activating enzyme E1)
- CYME_CMI144C (similar to ring finger protein)
- CYME_CMI198C (probable ubiquitin fusion degradation protein Ufd4p)
- CYME_CMK039C (photoregulatory zinc-finger protein COP1)
- CYME_CMK253C (probable ubiquitin conjugating enzyme E2)
- CYME_CMK309C (unknown zinc-finger protein)
- CYME_CMM012C (ring finger protein)
- CYME_CMM236C (hypothetical protein)
- CYME_CMM271C (ubiquitin-protein isopeptide ligase E3)
- CYME_CMO162C (similar to ring zinc finger protein)
- CYME_CMP118C (E3 ubiquitin ligase SCF complex SKP1 subunit)
- CYME_CMP178C (similar to ubiquitin conjugating enzyme E2)
- CYME_CMQ353C (ring-box protein 1)
- CYME_CMR010C (probable ubiquitin conjugating enzyme E2)
- CYME_CMR077C (ubiquitin-protein ligase E3)
- CYME_CMR264C (UV-damaged DNA binding protein)
- CYME_CMS095C (hypothetical protein)
- CYME_CMS304C (probable ubiquitin conjugating enzyme E2)
- CYME_CMS321C (probable non-canonical ubiquitin conjugating enzyme)
- CYME_CMS503C (probable ubiquitin-conjugating enzyme E2)
- CYME_CMT604C (hypothetical protein)

Protein degradation > peptide tagging > Small-Ubiquitin-like-Modifier (SUMO)-anchor modification (sumoylation) (5):
CYME_CME004C, CYME_CME143C, CYME_CMK193C, CYME_CML296C, CYME_CML324C

Protein degradation > peptide tagging > Related-to-Ubiquitin (RUB/NEDD8)-anchor modification (neddylation) (5):
CYME_CME162C, CYME_CMM282C, CYME_CMO018C, CYME_CMQ026C, CYME_CMQ353C

Protein degradation > peptide tagging > Membrane-anchored-Ubiquitin (MUB)-anchor addition (2):
- CYME_CMB015C (probable ubiquitin-conjugating enzyme E2)
- CYME_CMD152C (probable ubiquitin-conjugating enzyme E2)

Protein degradation > peptide tagging > Ubiquitin-related-modifier (URM)-anchor addition (1):
CYME_CMJ177C
